Organism: Maudiozyma saulgeensis. Proteins placed by automatic annotation (unreviewed entries).

Member: pyridoxal 5'-phosphate synthase (glutamine hydrolyzing) (EC 4.3.3.6). Genes: KASA_0G00088G (A0A1X7RB37)
  aldehydo-D-ribose 5-phosphate + D-glyceraldehyde 3-phosphate + L-glutamine = pyridoxal 5'-phosphate + L-glutamate + phosphate + 3 H2O + H(+) [RHEA:31507]

Pathway: pyridoxal 5'-phosphate biosynthesis (cofactor biosynthesis) in Maudiozyma saulgeensis.
